L-methionine biosynthesis via salvage pathway in Sutterella megalosphaeroides

Class: Amino-acid biosynthesis. Proteins placed by automatic annotation (unreviewed entries).

Sub-pathway: L-methionine from S-methyl-5-thio-alpha-D-ribose 1-phosphate
Step 1 of 6: S-methyl-5-thioribose-1-phosphate isomerase (EC 5.3.1.23). Genes: mtnA (SUTMEG_00800, A0A2Z6I739)
  5-(methylsulfanyl)-alpha-D-ribose 1-phosphate = 5-(methylsulfanyl)-D-ribulose 1-phosphate [RHEA:19989]
  5-deoxy-alpha-D-ribose 1-phosphate = 5-deoxy-D-ribulose 1-phosphate [RHEA:61296]
